Cysteine and methionine metabolism in Pasteurella dagmatis
Subsystem of 754.3 (emmamglass/PATHGENN), a genome-scale metabolic model of Pasteurella dagmatis. It holds 27 reactions and 23 genes.
The model file names no subsystems; reactions are grouped by the subsystem or pathway that their identifiers have in BiGG, VMH, KEGG or MetaCyc, so a group may be only a fragment of its pathway.
Identifiers like plh:VT85_23895 are KEGG genes, often of other species, which seem to stand in for this genome's matching genes.

1. Homoserine O-Succinyltransferase, EC 2.3.1.46
   Succinyl-CoA + L-Homoserine → O-Succinyl-L-homoserine + CoA  (cytosol)
   Genes: pdag:4362423_01060

2. METBALT-RXN, EC 2.5.1.48, 4.3.1.-
   H2O + O-Succinyl-L-homoserine → NH3 + Succinate + H+ + 2-Oxobutyrate  (cytosol)
   Genes: pdag:4362423_01287

3. O-Succinylhomoserine (Thiol)-Lyase, EC 2.5.1.48, 4.2.99.9
   L-Cysteine + O-Succinyl-L-homoserine → Succinate + H+ + (2R)-2-azaniumyl-4-{[(2R)-2-azaniumyl-2-carboxylatoethyl]sulfanyl}butanoate  (cytosol)
   Genes: pdag:4362423_01287

4. Beta-cystathionase, EC 4.4.1.8
   (2R)-2-azaniumyl-4-{[(2R)-2-azaniumyl-2-carboxylatoethyl]sulfanyl}butanoate + H2O → NH3 + Pyruvate + Homocysteine  (cytosol)
   Genes: pdag:4362423_00902

5. L-Cystine L-Cysteine-Lyase (Deaminating), EC 4.4.1.1, 4.4.1.8
   L-Cystine + H2O ⇌ Thiocysteine + NH3 + Pyruvate  (cytosol)
   Genes: pdag:4362423_00902

6. 5-Methyltetrahydropteroyltriglutamate---Homocysteine S-Methyltransferase, EC 2.1.1.14
   5-Methyltetrahydropteroyltri-L-glutamate + Homocysteine → Tetrahydropteroyltri-L-glutamate + L-Methionine  (cytosol)
   Genes: pdag:4362423_00659

7. Methionine Adenosyltransferase, EC 2.5.1.6
   L-Methionine + H2O + ATP → S-Adenosyl-L-methionine + Phosphate + PPi + H+  (cytosol)
   Genes: pdag:4362423_01207

8. DNA (cytosine-5-)-methyltransferase, EC 2.1.1.37
   DNA cytosine + S-Adenosyl-L-methionine ⇌ DNA 5-methylcytosine + S-Adenosyl-homocysteine + H+  (cytosol)
   Genes: plh:VT85_23895 or echg:FY206_05140 or pdag:4362423_00416

9. S-Adenosyl-L-homocysteine homocysteinylribohydrolase, EC 3.2.2.9
   H2O + S-Adenosyl-homocysteine ⇌ S-Ribosylhomocysteine + Adenine  (cytosol)
   Genes: pdag:4362423_01156

10. 5'-methylthioadenosine nucleosidase, EC 3.2.2.16, 3.2.2.9
   H2O + 5-Methylthioadenosine ⇌ 5-Methylthio-D-ribose + Adenine  (cytosol)
   Genes: pdag:4362423_01156

11. S-(5-deoxy-D-ribos-5-yl)-L-homocysteine homocysteine-lyase[(4S)-4,5-dihydroxypentan-2,3-dione-forming], EC 4.4.1.21
   S-Ribosylhomocysteine → N-(3-Oxododecanoyl)homoserine lactone + Homocysteine  (cytosol)
   Genes: pdag:4362423_00041

12. 5-Methyltetrahydrofolate:L-homocysteine S-methyltransferase, EC 2.1.1.13
   Homocysteine + 5-Methyltetrahydrofolate ⇌ L-Methionine + Tetrahydrofolate  (cytosol)
   Genes: pdag:4362423_00418 or daa:AKL17_2636

13. L-Methionine methanethiol-lyase (deaminating), EC 4.4.1.11
   H2O + L-Methionine → MTTL + NH3 + 2-Oxobutyrate  (cytosol)
   Genes: cbi:CLJ_B0032

14. L-methionine:oxidized-thioredoxin S-oxidoreductase, EC 1.8.4.13, 1.8.4.14
   H2O + L-Methionine + trdox ⇌ L-Methionine S-oxide + trdrd  (cytosol)
   Genes: pdag:4362423_00026

15. Acetyl-CoA:L-homoserine O-acetyltransferase, EC 2.3.1.31
   Acetyl-CoA + L-Homoserine → O-Acetyl-L-homoserine + CoA  (cytosol)
   Genes: pdag:4362423_01060

16. O-Acetyl-L-Homoserine:Hydrogen Sulfide S-(3-Amino-3-Carboxypropyl)Transferase, EC 2.5.1.49, 4.2.99.10
   H2S + O-Acetyl-L-homoserine → Acetate + Homocysteine  (cytosol)
   Genes: pdag:4362423_00525

17. O-Acetyl-L-Homoserine Succinate-Lyase (Adding Cysteine), EC 2.5.1.48
   L-Cysteine + O-Acetyl-L-homoserine → Acetate + H+ + Cystathionine  (cytosol)
   Genes: pdag:4362423_01287

18. L-Serine hydro-lyase (deaminating), EC 4.3.1.17
   L-Serine ⇌ Dehydroalanine + H2O  (cytosol)
   Genes: pdag:4362423_01331

19. (R)-2-hydroxyacid:NAD+ oxidoreductase, EC 1.1.1.272, 1.1.1.337
   (2R)-3-Sulfolactate + NAD ⇌ NADH + H+ + 3-Sulfopyruvate  (cytosol)
   Genes: pdag:4362423_00924

20. L-Cysteate:2-oxoglutarate aminotransferase, EC 2.6.1.1
   L-Cysteate + 2-Oxoglutarate ⇌ 3-Sulfopyruvate + L-Glutamate  (cytosol)
   Genes: pdag:4362423_00759

21. 3-Sulfino-L-Alanine:2-Oxoglutarate Aminotransferase, EC 2.6.1.1
   3-Sulfinoalanine + 2-Oxoglutarate ⇌ 3-Sulfinopyruvate + L-Glutamate  (cytosol)
   Genes: pdag:4362423_00759

22. CGT, EC 2.6.1.1, 2.6.1.3
   Mercaptopyruvate + L-Glutamate ⇌ L-Cysteine + 2-Oxoglutarate  (cytosol)
   Genes: pdag:4362423_00759

23. L-Cysteine Hydrogen-Sulfide-Lyase (Deaminating; Pyruvate-Forming), EC 4.1.99.1, 4.4.1.1, 4.4.1.28
   H2O + L-Cysteine → NH3 + Pyruvate + H+ + H2S  (cytosol)
   Genes: pdag:4362423_00902 or mvu:Metvu_0638

24. Cysteine Synthase, EC 2.5.1.47, 2.5.1.65
   H2S + O-Acetyl-L-serine → Acetate + L-Cysteine  (cytosol)
   Genes: pdag:4362423_02060 or pfla:Pflav_073950

25. Serine Acetyltransferase, EC 2.3.1.30
   Acetyl-CoA + L-Serine ⇌ CoA + O-Acetyl-L-serine  (cytosol)
   Genes: pdag:4362423_01744

26. Putrescine Aminopropyltransferase, EC 2.5.1.16
   S-Adenosylmethioninamine + Putrescine ⇌ 5-Methylthioadenosine + Spermidine + H+  (cytosol)
   Genes: rbt:NOVO_00675

27. S-Adenosylmethioninamine:Spermidine 3-Aminopropyltransferase, EC 2.5.1.16, 2.5.1.22
   Spermine + H+ + 5-Methylthioadenosine ⇌ Spermidine + S-Adenosylmethioninamine  (cytosol)
   Genes: rbt:NOVO_00675

Genes: pdag:4362423_00759, pdag:4362423_01207, pdag:4362423_00041, rbt:NOVO_00675, pdag:4362423_02060, pfla:Pflav_073950, cbi:CLJ_B0032, pdag:4362423_01156, pdag:4362423_01060, pdag:4362423_01331, pdag:4362423_00924, pdag:4362423_01744, pdag:4362423_00902, mvu:Metvu_0638, pdag:4362423_00659, plh:VT85_23895, echg:FY206_05140, pdag:4362423_00416, pdag:4362423_00525, pdag:4362423_00418, daa:AKL17_2636, pdag:4362423_00026, pdag:4362423_01287